Gluconeogenesis in Ornithorhynchus anatinus

Class: Carbohydrate biosynthesis. Proteins placed by automatic annotation (unreviewed entries).

Member: phosphoenolpyruvate carboxykinase (GTP) (EC 4.1.1.32). Genes: PCK2 (A0A6I8NR64)
  oxaloacetate + GTP = phosphoenolpyruvate + GDP + CO2 [RHEA:10388]
Member: phosphoenolpyruvate carboxykinase (GTP) (EC 4.1.1.32). Genes: PCK1 (F7EZR3)
  oxaloacetate + GTP = phosphoenolpyruvate + GDP + CO2 [RHEA:10388]
  L-seryl-[protein] + GTP = O-phospho-L-seryl-[protein] + GDP + H(+) [RHEA:64020]
Member: fructose-bisphosphatase (EC 3.1.3.11). Genes: LOC100092809 (F6RU12), FBP1 (A0A6I8N9Y7)
  beta-D-fructose 1,6-bisphosphate + H2O = beta-D-fructose 6-phosphate + phosphate [RHEA:11064]
Member: glucose-6-phosphatase (EC 3.1.3.9). Genes: G6PC2 (F6XKK2), G6PC1 (A0A6I8PMB0)
  D-glucose 6-phosphate + H2O = D-glucose + phosphate [RHEA:16689]
Member: triose-phosphate isomerase (EC 5.3.1.1); methylglyoxal synthase (EC 4.2.3.3). Genes: TPI1 (A0A6I8P697)
  D-glyceraldehyde 3-phosphate = dihydroxyacetone phosphate [RHEA:18585]
  dihydroxyacetone phosphate = methylglyoxal + phosphate [RHEA:17937]
Other members. Genes: G6PC3 (A0A6I8NS91), PCK2 (A0A6I8P916)
